Organism: Thermobispora bispora DSM 43833, genome GCF_000092645.1 (Actinomycetota); 33 of 33 orthologous groups of one pathway present.

- RplA, Ribosomal protein L1 (COG0081): TBIS_RS02695 (WP_013130799.1, 237 aa)
- RplB, Ribosomal protein L2 (COG0090): TBIS_RS02825 (WP_013130825.1, 277 aa)
- RplC, Ribosomal protein L3 (COG0087): TBIS_RS02810 (WP_013130822.1, 218 aa)
- RplD, Ribosomal protein L4 (COG0088): TBIS_RS02815 (WP_013130823.1, 216 aa)
- RplE, Ribosomal protein L5 (COG0094): TBIS_RS02870 (WP_013130834.1, 189 aa)
- RplF, Ribosomal protein L6P/L9E (COG0097): TBIS_RS02885 (WP_013130837.1, 180 aa)
- RplI, Ribosomal protein L9 (COG0359): TBIS_RS17745 (WP_013133779.1, 148 aa)
- RplJ, Ribosomal protein L10 (COG0244): TBIS_RS02705 (WP_013130801.1, 174 aa)
- RplK, Ribosomal protein L11 (COG0080): TBIS_RS02690 (WP_013130798.1, 143 aa)
- RplL, Ribosomal protein L7/L12 (COG0222): TBIS_RS02710 (WP_013130802.1, 133 aa)
- RplM, Ribosomal protein L13 (COG0102): TBIS_RS02990 (WP_013130859.1, 147 aa)
- RplN, Ribosomal protein L14 (COG0093): TBIS_RS02860 (WP_013130832.1, 122 aa)
- RplO, Ribosomal protein L15 (COG0200): TBIS_RS02905 (WP_013130841.1, 151 aa)
- RplP, Ribosomal protein L16/L10AE (COG0197): TBIS_RS02845 (WP_013130829.1, 139 aa)
- RplQ, Ribosomal protein L17 (COG0203): TBIS_RS02965 (WP_013130854.1, 190 aa)
- RplR, Ribosomal protein L18 (COG0256): TBIS_RS02890 (WP_013130838.1, 127 aa)
- RplS, Ribosomal protein L19 (COG0335): TBIS_RS04910 (WP_013131239.1, 120 aa)
- RplT, Ribosomal protein L20 (COG0292): TBIS_RS10105 (WP_013132285.1, 129 aa)
- RplU, Ribosomal protein L21 (COG0261): TBIS_RS12190 (WP_013132696.1, 104 aa)
- RplV, Ribosomal protein L22 (COG0091): TBIS_RS02835 (WP_013130827.1, 125 aa)
- RplW, Ribosomal protein L23 (COG0089): TBIS_RS02820 (WP_013130824.1, 100 aa)
- RplX, Ribosomal protein L24 (COG0198): TBIS_RS02865 (WP_083785308.1, 102 aa)
- RplY, Ribosomal protein L25 (general stress protein Ctc) (COG1825): TBIS_RS15670 (WP_013133380.1, 190 aa)
- RpmA, Ribosomal protein L27 (COG0211): TBIS_RS12185 (WP_013132695.1, 85 aa)
- RpmB, Ribosomal protein L28 (COG0227): TBIS_RS13795 (WP_013133018.1, 61 aa)
- RpmC, Ribosomal protein L29 (COG0255): TBIS_RS02850 (WP_013130830.1, 78 aa)
- RpmD, Ribosomal protein L30/L7E (COG1841): TBIS_RS02900 (WP_013130840.1, 65 aa)
- RpmE, Ribosomal protein L31 (COG0254): TBIS_RS04420 (WP_013131144.1, 75 aa)
- RpmF, Ribosomal protein L32 (COG0333): TBIS_RS13770 (WP_013133013.1, 59 aa)
- RpmG, Ribosomal protein L33 (COG0267): TBIS_RS01795 (WP_013130619.1, 54 aa)
- RpmH, Ribosomal protein L34 (COG0230): TBIS_RS17920 (WP_013133815.1, 45 aa)
- RpmI, Ribosomal protein L35 (COG0291): TBIS_RS10110 (WP_013132286.1, 64 aa)
- RpmJ, Ribosomal protein L36 (COG0257): TBIS_RS18460 (WP_013130849.1, 37 aa)

Pathway or system: Ribosome 50S subunit.
